Protoheme biosynthesis in Sandarakinorhabdus fusca

Class: Porphyrin-containing compound metabolism. Proteins placed by automatic annotation (unreviewed entries).

Sub-pathway: protoheme from protoporphyrin-IX
Step 1 of 1: protoporphyrin ferrochelatase (EC 4.98.1.1); coproporphyrin ferrochelatase (EC 4.99.1.9). Genes: hemH (F3168_14210, A0A7C9KY13)
  heme b + 2 H(+) = protoporphyrin IX + Fe(2+) [RHEA:22584]
  Fe-coproporphyrin III + 2 H(+) = coproporphyrin III + Fe(2+) [RHEA:49572]
